Styrene degradation - Mycobacterium leprae TN
KEGG pathway mle00643
Organism: Mycobacterium leprae TN (Prokaryotes > Bacteria > Actinomycetota > Mycobacterium)
Projected from a reference pathway through KEGG orthologs, so not all of it need apply to this organism.
Only part of this genome's gene assignments is listed here.
Class: Metabolism > Xenobiotics biodegradation and metabolism

## Reactions
* Acrylamide => Acrylic acid. Acrylic acid + Ammonia <=> Acrylamide + H2O (R05551, EC 3.5.1.4). Catalysed by amidase: ML1596.
* 2-Phenylacetamide => Phenylacetic acid. 2-Phenylacetamide + H2O <=> Phenylacetic acid + Ammonia (R02540, EC 3.5.1.4). Catalysed by amidase: ML1596.
